L-homocysteine biosynthesis in Crenobacter intestini

Class: Amino-acid biosynthesis. Proteins placed by automatic annotation (unreviewed entries).

Sub-pathway: L-homocysteine from S-adenosyl-L-homocysteine
Step 1 of 1: adenosylhomocysteinase (EC 3.13.2.1). Genes: ahcY (E5K04_05875, A0A4T0UZP7)
  S-adenosyl-L-homocysteine + H2O = L-homocysteine + adenosine [RHEA:21708]
